Organism: Pelodictyon luteolum DSM 273, genome GCF_000012485.1 (Chlorobiota); 12 of 15 orthologous groups of one pathway present.

- NuoB, NADH:ubiquinone oxidoreductase 20 kD subunit (chain B) or related Fe-S oxidoreductase (COG0377; EC 7.1.1.2): PLUT_RS03910 (WP_011357493.1, 189 aa)
- NuoD, NADH:ubiquinone oxidoreductase 49 kD subunit (chain D) (COG0649; EC 7.1.1.2): PLUT_RS03920 (WP_041463788.1, 400 aa)
- NuoK, NADH:ubiquinone oxidoreductase subunit 11 or 4L (chain K) (COG0713; EC 7.1.1.2): PLUT_RS03940 (WP_011357499.1, 105 aa)
- NuoA, NADH:ubiquinone oxidoreductase subunit 3 (chain A) (COG0838; EC 7.1.1.2): PLUT_RS03905 (WP_011357492.1, 143 aa)
- NuoJ, NADH:ubiquinone oxidoreductase subunit 6 (chain J) (COG0839; EC 7.1.1.2): PLUT_RS03935 (WP_011357498.1, 177 aa)
- NuoC, NADH:ubiquinone oxidoreductase 27 kD subunit (chain C) (COG0852; EC 7.1.1.2): PLUT_RS03915 (WP_011357494.1, 172 aa)
- NuoH, NADH:ubiquinone oxidoreductase subunit 1 (chain H) (COG1005; EC 7.1.1.2): PLUT_RS03925 (WP_011357496.1, 372 aa)
- NuoN, NADH:ubiquinone oxidoreductase subunit 2 (chain N) (COG1007; EC 7.1.1.2): PLUT_RS03955 (WP_011357502.1, 511 aa)
- NuoM, NADH:ubiquinone oxidoreductase subunit 4 (chain M) (COG1008; EC 7.1.1.2): PLUT_RS03950 (WP_011357501.1, 545 aa)
- NuoL, Membrane H+-translocase/NADH:ubiquinone oxidoreductase subunit 5 (chain L)/Multisubunit Na+/H+ antiporter, MnhA subunit (COG1009; EC 7.1.1.2): PLUT_RS03945 (WP_011357500.1, 768 aa)
- NuoG, NADH dehydrogenase/NADH:ubiquinone oxidoreductase 75 kD subunit (chain G) (COG1034; EC 7.1.1.2): PLUT_RS08970 (WP_011358463.1, 654 aa)
- NuoI, Formate hydrogenlyase subunit 6/NADH:ubiquinone oxidoreductase 23 kD subunit (chain I) (COG1143; EC 7.1.1.2): PLUT_RS00545 (WP_041463710.1, 62 aa), PLUT_RS03930 (WP_041463789.1, 210 aa), PLUT_RS10215 (WP_011358687.1, 238 aa)
Not found in this genome: NuoF (COG1894), NuoE (COG1905), NDUFA12 (COG3761)

Pathway or system: NADH dehydrogenase.
